L-histidine biosynthesis in Aliiroseovarius pelagivivens

Class: Amino-acid biosynthesis. Proteins placed by automatic annotation (unreviewed entries).

Sub-pathway: L-histidine from 5-phospho-alpha-D-ribose 1-diphosphate
Step 1 of 9: ATP phosphoribosyltransferase (EC 2.4.2.17). Genes: hisG (ALP8811_00357, A0A2R8AH54)
  1-(5-phospho-beta-D-ribosyl)-ATP + diphosphate = 5-phospho-alpha-D-ribose 1-diphosphate + ATP [RHEA:18473]
Step 2 of 9: phosphoribosyl-ATP diphosphatase (EC 3.6.1.31). Genes: hisE (ALP8811_00545, A0A2R8AI63)
  1-(5-phospho-beta-D-ribosyl)-ATP + H2O = 1-(5-phospho-beta-D-ribosyl)-5'-AMP + diphosphate + H(+) [RHEA:22828]
Step 3 of 9: phosphoribosyl-AMP cyclohydrolase (EC 3.5.4.19); phosphoribosyl-ATP diphosphatase (EC 3.6.1.31). Genes: hisI (ALP8811_01261, A0A2R8AK39)
  1-(5-phospho-beta-D-ribosyl)-5'-AMP + H2O = 1-(5-phospho-beta-D-ribosyl)-5-[(5-phospho-beta-D-ribosylamino)methylideneamino]imidazole-4-carboxamide [RHEA:20049]
  1-(5-phospho-beta-D-ribosyl)-ATP + H2O = 1-(5-phospho-beta-D-ribosyl)-5'-AMP + diphosphate + H(+) [RHEA:22828]
Step 4 of 9: 1-(5-phosphoribosyl)-5-[(5-phosphoribosylamino)methylideneamino]imidazole-4-carboxamide isomerase (EC 5.3.1.16). Genes: hisA_1 (ALP8811_00547, A0A2R8AHN8), hisA_2 (ALP8811_01611, A0A2R8AKP2)
  1-(5-phospho-beta-D-ribosyl)-5-[(5-phospho-beta-D-ribosylamino)methylideneamino]imidazole-4-carboxamide = 5-[(5-phospho-1-deoxy-D-ribulos-1-ylimino)methylamino]-1-(5-phospho-beta-D-ribosyl)imidazole-4-carboxamide [RHEA:15469]
Step 5 of 9: imidazole glycerol-phosphate synthase (EC 4.3.2.10). Genes: hisF (ALP8811_00546, A0A2R8AHN7)
  5-[(5-phospho-1-deoxy-D-ribulos-1-ylimino)methylamino]-1-(5-phospho-beta-D-ribosyl)imidazole-4-carboxamide + L-glutamine = D-erythro-1-(imidazol-4-yl)glycerol 3-phosphate + 5-amino-1-(5-phospho-beta-D-ribosyl)imidazole-4-carboxamide + L-glutamate + H(+) [RHEA:24793]
Step 5 of 9: imidazole glycerol-phosphate synthase (EC 4.3.2.10); glutaminase (EC 3.5.1.2). Genes: hisH (ALP8811_00549, A0A2R8AHR0)
  5-[(5-phospho-1-deoxy-D-ribulos-1-ylimino)methylamino]-1-(5-phospho-beta-D-ribosyl)imidazole-4-carboxamide + L-glutamine = D-erythro-1-(imidazol-4-yl)glycerol 3-phosphate + 5-amino-1-(5-phospho-beta-D-ribosyl)imidazole-4-carboxamide + L-glutamate + H(+) [RHEA:24793]
  L-glutamine + H2O = L-glutamate + NH4(+) [RHEA:15889]
Step 6 of 9: imidazoleglycerol-phosphate dehydratase (EC 4.2.1.19). Genes: hisB (ALP8811_00550, A0A2R8AI47)
  D-erythro-1-(imidazol-4-yl)glycerol 3-phosphate = 3-(imidazol-4-yl)-2-oxopropyl phosphate + H2O [RHEA:11040]
Step 7 of 9: histidinol-phosphate transaminase (EC 2.6.1.9). Genes: hisC_1 (ALP8811_00267, A0A2R8AGX0)
  L-histidinol phosphate + 2-oxoglutarate = 3-(imidazol-4-yl)-2-oxopropyl phosphate + L-glutamate [RHEA:23744]
Step 8 of 9: histidinol-phosphatase (EC 3.1.3.15). Genes: hisN (ALP8811_02326, A0A2R8AMN9)
  L-histidinol phosphate + H2O = L-histidinol + phosphate [RHEA:14465]
Step 9 of 9: histidinol dehydrogenase (EC 1.1.1.23). Genes: hisD (ALP8811_02042, A0A2R8ALW3)
  L-histidinol + 2 NAD(+) + H2O = L-histidine + 2 NADH + 3 H(+) [RHEA:20641]
